# Glycerophospholipid metabolism - Battus philenor (pipe-vine swallowtail)
KEGG pathway bphi00564
Organism: Battus philenor (pipe-vine swallowtail) (Eukaryotes > Animals > Insects > Lepidoptera)
Projected from a reference pathway through KEGG orthologs, so not all of it need apply to this organism.
Class: Metabolism > Lipid metabolism

Reactions:
CDP-choline => Phosphatidylcholine. CDP-choline + 1,2-Diacyl-sn-glycerol <=> CMP + Phosphatidylcholine (R01321, EC 2.7.8.2). Catalysed by choline/ethanolamine phosphotransferase: bbc (137929038).
CDP-ethanolamine => Phosphatidylethanolamine. CDP-ethanolamine + 1,2-Diacyl-sn-glycerol <=> CMP + Phosphatidylethanolamine (R02057, EC 2.7.8.1). Catalysed by choline/ethanolamine phosphotransferase: bbc.
Phosphatidate => 1,2-Diacyl-sn-glycerol. Phosphatidate + H2O <=> 1,2-Diacyl-sn-glycerol + Orthophosphate (R02239, EC 3.1.3.4). Catalysed by phospholipid phosphatase: 137921353, 137921493, 137921497, 137921533, 137921569, 137921585; phosphatidate phosphatase LPIN: Lpin (137927134); diacylglycerol diphosphate phosphatase / phosphatidate phosphatase: Alg10 (137926276).
1,2-Diacyl-sn-glycerol => Phosphatidate. ATP + 1,2-Diacyl-sn-glycerol <=> ADP + Phosphatidate (R02240, EC 2.7.1.107). Catalysed by diacylglycerol kinase (ATP): 137922442, Dgk (137922707), rdgA (137929021), 137929928, Dgkepsilon (137932276).
sn-Glycerol 3-phosphate <=> Glycerone phosphate. sn-Glycerol 3-phosphate + NAD+ <=> Glycerone phosphate + NADH + H+ (R00842, EC 1.1.1.8). Catalysed by glycerol-3-phosphate dehydrogenase (NAD+): Gpdh1 (137931788).
Glycerone phosphate => Acylglycerone phosphate. Acyl-CoA + Glycerone phosphate <=> CoA + Acylglycerone phosphate (R01013, EC 2.3.1.42). Catalysed by glyceronephosphate O-acyltransferase: Dhap-at (137919718).
1-Acyl-sn-glycerol 3-phosphate => Phosphatidate. Phosphatidate + CoA <=> 1-Acyl-sn-glycerol 3-phosphate + Acyl-CoA (R02241, EC 2.3.1.51). Catalysed by lysophosphatidate acyltransferase: Agpat1 (137929337), 137929533, 137929660; lysocardiolipin and lysophospholipid acyltransferase: 137918518; lysophospholipid acyltransferase 1/2: oys (137932064); lysophosphatidic acid acyltransferase / lysophosphatidylinositol acyltransferase: 137930801.
sn-Glycerol 3-phosphate <=> Glycerone phosphate. sn-Glycerol 3-phosphate + FAD <=> Glycerone phosphate + FADH2 (R00848, EC 1.1.5.3). Catalysed by glycerol-3-phosphate dehydrogenase: Gpo1 (137921911).
sn-Glycerol 3-phosphate => 1-Acyl-sn-glycerol 3-phosphate. sn-Glycerol 3-phosphate + Acyl-CoA <=> 1-Acyl-sn-glycerol 3-phosphate + CoA (R00851, EC 2.3.1.15). Catalysed by glycerol-3-phosphate O-acyltransferase 1/2: mino (137925995); glycerol-3-phosphate O-acyltransferase 3/4: Gpat4 (137926142).
Phosphatidylethanolamine => Ethanolamine phosphate + 1,2-Diacyl-sn-glycerol. Phosphatidylethanolamine + H2O <=> 1,2-Diacyl-sn-glycerol + Ethanolamine phosphate (R02052, EC 3.1.4.62). Catalysed by ceramide phosphoethanolamine synthase / phosphatidylethanolamine phospholipase C: 137930939.
1-Acyl-sn-glycero-3-phosphoethanolamine => Phosphatidylethanolamine. Phosphatidylethanolamine + CoA <=> 1-Acyl-sn-glycero-3-phosphoethanolamine + Acyl-CoA (R04480, EC 2.3.1.23). Catalysed by lysophospholipid acyltransferase 1/2: oys.
Monolysocardiolipin => Cardiolipin. Acyl-CoA + Monolysocardiolipin <=> CoA + Cardiolipin (R09037, EC 2.3.1.-). Catalysed by lysocardiolipin and lysophospholipid acyltransferase: 137918518.
1-Acylglycerophosphoinositol => 1-Phosphatidyl-D-myo-inositol. Acyl-CoA + 1-Acylglycerophosphoinositol <=> CoA + 1-Phosphatidyl-D-myo-inositol (R09034, EC 2.3.1.-). Catalysed by lysocardiolipin and lysophospholipid acyltransferase: 137918518; lysophosphatidic acid acyltransferase / lysophosphatidylinositol acyltransferase: 137930801.
1-Acyl-sn-glycero-3-phosphoserine => Phosphatidylserine. Acyl-CoA + 1-Acyl-sn-glycero-3-phosphoserine <=> CoA + Phosphatidylserine (R09035, EC 2.3.1.-). Catalysed by lysophospholipid acyltransferase 1/2: oys.
1-Acyl-sn-glycero-3-phosphoglycerol => Phosphatidylglycerol. Acyl-CoA + 1-Acyl-sn-glycero-3-phosphoglycerol <=> CoA + Phosphatidylglycerol (R09036, EC 2.3.1.-). Catalysed by lysocardiolipin and lysophospholipid acyltransferase: 137918518.

Modules complete in this genome:
Phosphatidylcholine (PC) biosynthesis, choline => PC (M00090)
Phosphatidylethanolamine (PE) biosynthesis, ethanolamine => PE (M00092)
